Mitochondrial pyruvate metabolism

Organism: Rosa chinensis
Source: Plant Reactome R-RCH-1119351; GO: pyruvate catabolic process (GO:0042867)

Inferred computationally, by protein orthology, from the curated rice pathway; names of forms and residue numbers follow that pathway's proteins.

Parent pathway: Generation of precursor metabolites and energy

Steps:

1. pyruvate + CoA-SH + NAD+ => acetyl-CoA + CO2 + NADH + H+
Inputs: PYR + CoA-SH + NAD+
Outputs: Ac-CoA + CO2 + NADH + H+
Compartment: mitochondrial matrix
Catalysed by: PDH complex, obsolete pyruvate dehydrogenase activity
Where:
  PYR = pyruvate
  CoA-SH = coenzyme A(4-)
  Ac-CoA = acetyl-CoA(4-)
  PDH complex = complex of 12 LPD E3:FAD complex, 20 PDH E1 heterotetramer, 20 PDH E2 trimer
  LPD E3:FAD complex = complex of FAD, LPDE3-1 (LOC_OS01G22520.1) (LOC112197861)
  PDH E1 heterotetramer = complex of 2 Ghost homologue of PDHE1A, 2 Ghost homologue of PDHE1B, 2 FAD
  PDH E2 trimer = complex of 3 Ghost homologue of PDHE2
Leads on, in another pathway, to: oxaloacetate + acetyl-CoA + H2O => citrate + CoA-SH (in TCA cycle (plant))

Genes (1): LOC112197861